Organism: Rhizobium terricola. Proteins placed by automatic annotation (unreviewed entries).

Sub-pathway: L-ornithine and urea from L-arginine
Step 1 of 1: arginase (EC 3.5.3.1). Genes: rocF (HHL25_17080, A0A7Y0AYL9)
  L-arginine + H2O = urea + L-ornithine [RHEA:20569]

Pathway: urea cycle (nitrogen metabolism) in Rhizobium terricola.
